FAD biosynthesis in Burkholderia latens

Class: Cofactor biosynthesis. Proteins placed by automatic annotation (unreviewed entries).

Sub-pathway: FAD from FMN
Step 1 of 1: FAD synthase (EC 2.7.7.2); riboflavin kinase (EC 2.7.1.26). Genes: F7R21_18115 (A0A6H9SY27)
  FMN + ATP + H(+) = FAD + diphosphate [RHEA:17237]
  riboflavin + ATP = FMN + ADP + H(+) [RHEA:14357]
